Fatty acid biosynthesis in Methanospirillum hungatei JF-1
Subsystem of KBase model GCF_000013445.1, a genome-scale metabolic model of Methanospirillum hungatei JF-1. It holds 13 reactions and 6 genes.
The model file names no subsystems; reactions are grouped by the subsystem or pathway that their identifiers have in BiGG, VMH, KEGG or MetaCyc, so a group may be only a fragment of its pathway.

1. biotin-carboxyl-carrier-protein:carbon-dioxide ligase (ADP-forming), EC 6.3.4.14
   ATP + H2CO3 + Holo-[carboxylase] ⇌ ADP + Phosphate + H+ + Carboxybiotin-carboxyl-carrier protein  (cytosol)
   Genes: MHUN_RS16610

2. (3R)-3-Hydroxypalmitoyl-[acyl-carrier-protein]:NADP+ oxidoreductase, EC 1.1.1.100, 2.3.1.85, 2.3.1.86
   NADP + R-3-hydroxypalmitoyl-acyl-carrierprotein- ⇌ NADPH + 3-oxohexadecanoyl-acp  (cytosol)
   Genes: MHUN_RS16465 and MHUN_RS07275

3. (3R)-3-Hydroxydodecanoyl-[acyl-carrier-protein]:NADP+ oxidoreductase, EC 1.1.1.100, 2.3.1.85, 2.3.1.86
   NADP + D-3-Hydroxydodecanoyl-[acp] ⇌ NADPH + 3-oxododecanoyl-acp  (cytosol)
   Genes: MHUN_RS16465 and MHUN_RS07275

4. (3R)-3-Hydroxydecanoyl-[acyl-carrier-protein]:NADP+ oxidoreductase, EC 1.1.1.100, 2.3.1.85, 2.3.1.86
   NADP + (R)-3-Hydroxydecanoyl-[acyl-carrier protein] ⇌ NADPH + H+ + 3-oxodecanoyl-acp  (cytosol)
   Genes: MHUN_RS16465 and MHUN_RS07275

5. (3R)-3-Hydroxyhexanoyl-[acyl-carrier-protein]:NADP+ oxidoreductase, EC 1.1.1.100, 2.3.1.85, 2.3.1.86
   NADP + D-3-Hydroxyhexanoyl-[acp] ⇌ NADPH + 3-Oxohexanoyl-[acp]  (cytosol)
   Genes: MHUN_RS16465 and MHUN_RS07275

6. fatty-acid--CoA ligase (hexadecenoate), peroxisomal
   ATP + CoA + hexadecenoate → PPi + AMP + Hexadecenoyl-CoA  (cytosol)
   Genes: MHUN_RS16480 and MHUN_RS12765 and MHUN_RS08500

7. (3R)-3-Hydroxybutanoyl-[acyl-carrier protein]:NADP+ oxidoreductase, EC 1.1.1.100, 2.3.1.85, 2.3.1.86
   NADP + (R)-3-Hydroxybutanoyl-[acyl-carrier protein] ⇌ NADPH + Acetoacetyl-ACP  (cytosol)
   Genes: MHUN_RS16465 and MHUN_RS07275

8. FabH, EC 2.3.1.180
   CoA + CO2 + Acetoacetyl-ACP → Acetyl-CoA + Malonyl-acyl-carrierprotein-  (cytosol)

9. Palmitate:CoA ligase (AMP-forming), EC 6.2.1.3
   ATP + CoA + Palmitate → PPi + AMP + H+ + Palmitoyl-CoA  (cytosol)
   Genes: MHUN_RS16480 and MHUN_RS12765 and MHUN_RS08500

10. (3R)-3-Hydroxytetradecanoyl-[acyl-carrier-protein]:NADP+ oxidoreductase, EC 1.1.1.100, 2.3.1.85, 2.3.1.86
   NADP + HMA ⇌ NADPH + 3-oxotetradecanoyl-acp  (cytosol)
   Genes: MHUN_RS16465 and MHUN_RS07275

11. (3R)-3-Hydroxyoctanoyl-[acyl-carrier-protein]:NADP+ oxidoreductase, EC 1.1.1.100, 2.3.1.85, 2.3.1.86
   NADP + (R)-3-Hydroxyoctanoyl-[acyl-carrier protein] ⇌ NADPH + H+ + 3-oxooctanoyl-acp  (cytosol)
   Genes: MHUN_RS16465 and MHUN_RS07275

12. fatty-acyl-ACP synthase (n-C14:0ACP), mitochondrial
   H2O + 2 NADP + CO2 + Myristoyl-ACP + ACP → 2 NADPH + 2 H+ + Dodecanoyl-ACP + Malonyl-acyl-carrierprotein-  (cytosol)

13. Myristicoyl-CoA desaturase (n-C14:0CoA -> n-C14:1CoA)
   2 H2O + NADP + Tetradecenoyl-CoA → NADPH + O2 + 2 H+ + Myristoyl-CoA  (cytosol)